Organism: Lupinus albus
Source: MapMan bin assignment (PLAZA 5.0)

Genes assigned to this bin (1):
- Lalb_Chr07g0182801

MapMan bin: Protein biosynthesis > ribosome biogenesis > small ribosomal subunit (SSU) > SSU processome > pre-40S ribosomal subunit nuclear assembly > MPP10 module > assembly factor (Mpp10)
Identifier: 17.1.3.2.1.1.3
Parent bin: Protein biosynthesis > ribosome biogenesis > small ribosomal subunit (SSU) > SSU processome > pre-40S ribosomal subunit nuclear assembly > MPP10 module
